Organism: Rattus norvegicus (translated from human by orthology)
Evidence: text mining, prediction, high-throughput screens or automatic expansion of pathway diagrams; not curated as such by hand

Text-mined or predicted regulation:
- Runx1 regulates transcription of [this gene product] [ARACNe-GTEx, PAZAR, DoRothEA confidence D; PMID 20019798]
- Transcription factors without a cited paper, each regulates transcription of [this gene product]: A0A8I5ZMQ8, E2f4, Egr1, Esr1, Ets1, Fos, Foxa1, Gata2, Gata3, Hnf4a, Mitf, Spi1, Tfap2c [PAZAR, DoRothEA confidence D]; A6HTZ6, A6I0N3, A6IHA5, A6K4S7, Atf7, Bmal1, Cebpd, Clock, E2f6, Fli1, Gata6, Hsf1, Max, Mbd2, Mynn, Zc3h8, Zeb1, Znf143 [ReMap, DoRothEA confidence D]; Ascl1, Hnf4g, Nr2c2, Tcf3 [JASPAR, ReMap, DoRothEA confidence C]; Nr2f1 [HOCOMOCO, JASPAR, ReMap, DoRothEA confidence C]; Zfp263 [PAZAR, ReMap, DoRothEA confidence B]

Target: Atp11a
Identifier: D4A7K5